# DNA damage response > nonhomologous end-joining (NHEJ) repair > KU-helicase-associated DNA exonuclease (WEX)

Organism: Oryza alta
Source: MapMan bin assignment (PLAZA 5.0)

Genes assigned to this bin (2):
- GWHGAZTO077753
- GWHGAZTO027869

Identifier: 14.4.2
Parent bin: DNA damage response > nonhomologous end-joining (NHEJ) repair
